# Taurine and hypotaurine metabolism - Porphyromonas endodontalis
KEGG pathway pend00430
Organism: Porphyromonas endodontalis (Prokaryotes > Bacteria > Bacteroidota > Porphyromonas)
The steps and any description are KEGG's general ones. This genome's genes are matched to them by orthology.
Class: Metabolism > Metabolism of other amino acids

Phosphate acetyltransferase-acetate kinase pathway, acetyl-CoA => acetate (module M00579, complete in this genome):
1) Acetyl-CoA <=> Acetyl phosphate. Acetyl-CoA + Orthophosphate <=> CoA + Acetyl phosphate (R00230, EC 2.3.1.8). Catalysed by phosphate acetyltransferase: pta (LA319_03255).
2) Acetyl phosphate <=> Acetate. ATP + Acetate <=> ADP + Acetyl phosphate (R00315, EC 2.7.2.1). Catalysed by acetate kinase: LA319_03260.

Modules complete in this genome:
- Phosphate acetyltransferase-acetate kinase pathway, acetyl-CoA => acetate (M00579)
